Fatty acid degradation - Congregicoccus parvus
KEGG pathway oba00071
Organism: Congregicoccus parvus (Prokaryotes > Bacteria > Verrucomicrobiota > Congregicoccus)
The steps and any description are KEGG's general ones. This genome's genes are matched to them by orthology.
Only part of this genome's gene assignments is listed here.
Class: Metabolism > Lipid metabolism

## Reactions
- Acyl-carrier protein + Long-chain fatty acid <=> Long-chain acyl-[acyl-carrier protein]. ATP + Long-chain fatty acid + Acyl-carrier protein <=> AMP + Diphosphate + Long-chain acyl-[acyl-carrier protein] (R01406, EC 6.2.1.20). Catalysed by acyl-[acyl-carrier-protein]-phospholipid O-acyltransferase / long-chain-fatty-acid--[acyl-carrier-protein] ligase: ASA1KI_07150.
- Aldehyde <=> Fatty acid. Aldehyde + NAD+ + H2O <=> Fatty acid + NADH + H+ (R00631, EC 1.2.1.3). Catalysed by aldehyde dehydrogenase (NAD+): ASA1KI_10740.
